Clusters of the STRING functional association network
Organism: Pseudomonas citronellolis
Each line gives the genes, then the name.

mexA_1, mexB_1, oprM_1, srpA_2, mexB_3, oprM_5, oprM_4, mexB_2, mexA_2, tolC_1, tolC_2 -> beta-Lactam resistance
mexA_1, mexB_1, oprM_1, tolC_1, tolC_2 -> beta-Lactam resistance
macA_2, macB_2, ttgF, ANI16234.1, ANI16235.1 -> Efflux pump complex, and Barrel-sandwich domain of CusB or HlyD membrane-fusion
mdtC_1, mdtA_1, ttgC, mdtA_2, mdtB, mdtC_2, oprM_2 -> Efflux pump complex, and Acriflavin resistance protein
emrB_1, emrK, emrB, marR, mdtP_2, emrA, emrB-2 -> Drug resistance transporter EmrB-like, and Cation efflux system protein CusB, domain 1
prsE_3, apxIB_4, bepC_3, cya_2, ANI14880.1, A9C11_15040, cph2_5, ANI15218.1, algE7, bepC_2, apxIB_3, prsE_2, ANI15891.1, prsE_1, apxIB_2, bepC_1, apxIB_1, cvaA, ANI15899.1, A9C11_18845, ANI15901.1, ANI15902.1, ANI15903.1, ANI15904.1, ANI16575.1, cph2_10 -> Mixed, incl. Bacterial Ig-like domain 13, and Peptidase C39, bacteriocin processing
prsE_3, apxIB_4, bepC_3, cya_2, A9C11_15040, cph2_5, ANI15218.1, algE7, bepC_2, apxIB_3, prsE_2 -> Mixed, incl. Secretion protein HlyD, conserved site, and RTX calcium-binding nonapeptide repeat
prsE_3, apxIB_4, bepC_3, cya_2, A9C11_15040, cph2_5 -> Mixed, incl. LapD/MoxY periplasmic domain, and Transglutaminase-like superfamily
ANI15218.1, algE7, bepC_2, apxIB_3, prsE_2 -> Mixed, incl. Secretion protein HlyD, conserved site, and RTX calcium-binding nonapeptide repeat
ANI15891.1, prsE_1, apxIB_2, bepC_1, ANI15899.1, A9C11_18845, ANI15901.1, ANI15902.1, ANI15903.1, ANI15904.1 -> Mixed, incl. Bacterial Ig-like domain 13, and ATPase, type I secretion system
ANI15891.1, prsE_1, apxIB_2, bepC_1, ANI15902.1 -> Mixed, incl. Bacterial Ig domain, and ATPase, type I secretion system
ethA_1, mhqN, mdtN_1, ybhF_1, yhhJ_1, ydjA, ANI14207.1, macA_1, ybhF_2, ybhS, ybhR_1, arpC, ANI14275.1, ycaO, ANI16225.1, ANI16528.1, ANI17142.1, yhhJ_2, mdtN_2, ANI17145.1, ANI17146.1 -> Mixed, incl. ABC-2 family transporter protein, and Nitroreductase
mdtN_1, ybhF_1, yhhJ_1, ANI14207.1, macA_1, ybhF_2, ybhS, ybhR_1, arpC, ANI17142.1, yhhJ_2, mdtN_2, ANI17145.1, ANI17146.1 -> Mixed, incl. ABC-2 family transporter protein, and ABC-2 type transporter
macA_1, ybhF_2, ybhS, ybhR_1, arpC -> ABC-2 family transporter protein, and Palmitate
ANI17142.1, yhhJ_2, mdtN_2, ANI17145.1, ANI17146.1 -> ABC-2 type transporter, and Phosphate-starvation-inducible E family
ydjA, ANI14275.1, ycaO, ANI16225.1, ANI16528.1 -> Nitroreductase, and Protein processing
ANI12554.1, yeiU, ANI12873.1, fdhL, fdhS, htrE_1, ecpD_1, fimA_1, fimA_2, ecpD_2, htrE_2, mrkD_1, ANI13233.1, ANI13234.1, ANI13439.1, rluA_1, ANI13583.1, ANI13584.1, ANI13596.1, ecpD_3, htrE_3, ANI13599.1, mrkD_2, pcoC, yebZ, eptA, zntB_1, pitA_3, ANI13956.1, ANI14142.1, fimD_1, ecpD_4, ANI14145.1, ANI14378.1, fimD_2, ecpD_5, ANI14381.1, ANI14382.1, ANI14383.1, ANI14384.1, cobC, ANI14386.1, yvgN, ybjG, ANI14590.1, uppP, cspD_1, ANI15627.1, ANI15628.1, ANI15629.1, ANI15853.1, ANI15929.1, ANI16675.1, ANI16895.1, ANI17176.1, plcB, ANI17211.1, ANI17612.1, ANI17613.1, ANI17614.1 -> Mixed, incl. Pilus, and PapD-like superfamily
yeiU, htrE_1, ecpD_1, fimA_1, fimA_2, ecpD_2, htrE_2, mrkD_1, ANI13233.1, ANI13234.1, ANI13439.1, ANI13596.1, ecpD_3, htrE_3, ANI13599.1, mrkD_2, pcoC, yebZ, eptA, ANI14142.1, fimD_1, ecpD_4, ANI14145.1, ANI14378.1, fimD_2, ecpD_5, ANI14381.1, ANI14382.1, ANI14383.1, ANI14384.1, cobC, ANI14386.1, yvgN, ybjG, ANI14590.1, uppP, cspD_1, ANI15929.1, ANI16675.1, ANI16895.1, ANI17176.1 -> Mixed, incl. Pilus, and PapD-like superfamily
yeiU, htrE_1, ecpD_1, fimA_1, fimA_2, ecpD_2, htrE_2, mrkD_1, ANI13233.1, ANI13234.1, ANI13439.1, ANI13596.1, ecpD_3, htrE_3, ANI13599.1, mrkD_2, pcoC, yebZ, eptA, ANI14142.1, fimD_1, ecpD_4, ANI14145.1, ANI15929.1, ANI16675.1, ANI16895.1, ANI17176.1 -> Mixed, incl. Adhesion domain superfamily, and Fimbrial usher porin activity
htrE_1, ecpD_1, fimA_1, fimA_2, ecpD_2, htrE_2, mrkD_1, ANI13233.1, ANI13596.1, ecpD_3, htrE_3, ANI13599.1, mrkD_2, pcoC, yebZ, fimD_1, ecpD_4, ANI15929.1, ANI16675.1, ANI17176.1 -> Mixed, incl. Fimbrial usher porin activity, and Adhesion domain superfamily
htrE_1, ecpD_1, fimA_1, fimA_2, ecpD_2, htrE_2, mrkD_1, ANI13233.1, ANI13596.1, ecpD_3, htrE_3, mrkD_2, fimD_1, ecpD_4, ANI15929.1 -> Adhesion domain superfamily, and PapC N-terminal domain
fimA_2, ecpD_2, htrE_2, mrkD_1, ANI13233.1 -> Adhesion domain superfamily, and PapC N-terminal domain
ANI13596.1, ecpD_3, htrE_3, mrkD_2, fimD_1, ecpD_4, ANI15929.1 -> Mixed, incl. PapC N-terminal domain, and Pili assembly chaperone, bacterial
ANI14378.1, fimD_2, ecpD_5, ANI14381.1, ANI14382.1, ANI14383.1, ANI14384.1, cobC, ANI14386.1, yvgN -> Mixed, incl. Capsid protein, and Thiazole synthase activity
ANI14383.1, ANI14384.1, cobC, ANI14386.1, yvgN -> Mixed, incl. Thiazole synthase activity, and Histidine phosphatase superfamily
ANI14378.1, fimD_2, ecpD_5, ANI14381.1, ANI14382.1 -> Capsid protein, and PapD-like superfamily
ANI12554.1, ANI12873.1, fdhL, fdhS, rluA_1, ANI13583.1, ANI13584.1, zntB_1, pitA_3, ANI13956.1, ANI15627.1, ANI15628.1, ANI15629.1, ANI15853.1, plcB, ANI17211.1, ANI17612.1, ANI17613.1, ANI17614.1 -> Mixed, incl. Uncharacterized MFS-type transporter YhhS-like, and Membrane-bound alcohol dehydrogenase, cytochrome c subunit
ANI12554.1, ANI12873.1, fdhL, fdhS, ANI15627.1, ANI15628.1, ANI15629.1, ANI15853.1, ANI17211.1, ANI17612.1, ANI17613.1, ANI17614.1 -> Mixed, incl. Membrane-bound alcohol dehydrogenase, cytochrome c subunit, and GMC oxidoreductase
ANI12873.1, fdhL, fdhS, ANI15627.1, ANI15628.1, ANI15629.1 -> Membrane-bound alcohol dehydrogenase, cytochrome c subunit, and GMC oxidoreductase
ANI12554.1, ANI17211.1, ANI17612.1, ANI17613.1, ANI17614.1 -> Mixed, incl. Nickel/cobalt transporter regulator, and PAP2 superfamily
oprD_2, oprD_3, oprD_4, ANI13823.1, ANI13824.1, aaeB_1, aaeB_2, ANI14571.1, ANI14837.1, ANI14838.1, ANI14839.1, yeeA, aaeB_4, ANI15410.1, aaeA_2, slyA_1, oprD_6, aaeA_1, ANI18538.1, aaeB_3, mdtP_1, ANI16373.1, ANI16377.1, ANI16378.1, ANI16379.1, ANI16380.1, ANI16381.1, ANI16382.1, ANI16383.1, ANI16384.1, ANI16385.1, ANI16386.1, ANI16387.1, ANI16388.1, ANI18560.1, slyA_2, ANI16570.1, ANI18266.1 -> Mixed, incl. Para-hydroxybenzoic acid efflux pump subunit AaeB/fusaric acid resistance protein, and Outer membrane porin, bacterial
oprD_2, oprD_3, oprD_4, ANI13823.1, ANI13824.1, aaeB_2, ANI14571.1, yeeA, oprD_6, aaeA_1, ANI18538.1, aaeB_3, mdtP_1, ANI16373.1, ANI16377.1, ANI16378.1, ANI16379.1, ANI16380.1, ANI16381.1, ANI16382.1, ANI16383.1, ANI16384.1, ANI16385.1, ANI16386.1, ANI16387.1, ANI16388.1, ANI18560.1, ANI18266.1 -> Mixed, incl. Para-hydroxybenzoic acid efflux pump subunit AaeB/fusaric acid resistance protein, and Outer membrane porin, bacterial
oprD_2, oprD_3, oprD_4, aaeB_2, yeeA, oprD_6, aaeA_1, ANI18538.1, aaeB_3, mdtP_1, ANI16373.1, ANI18266.1 -> Mixed, incl. Para-hydroxybenzoic acid efflux pump subunit AaeB/fusaric acid resistance protein, and Outer membrane porin, bacterial
aaeB_2, oprD_6, aaeA_1, ANI18538.1, aaeB_3, mdtP_1 -> Mixed, incl. Para-hydroxybenzoic acid efflux pump subunit AaeB/fusaric acid resistance protein, and Protein of unknown function DUF1656
ANI16377.1, ANI16378.1, ANI16379.1, ANI16380.1, ANI16381.1, ANI16382.1, ANI16383.1, ANI16384.1, ANI16385.1, ANI16386.1, ANI16387.1, ANI16388.1, ANI18560.1 -> Mixed, incl. acetyl-CoA carboxylase complex, and Acyl transferase domain
ANI16381.1, ANI16382.1, ANI16383.1, ANI16384.1, ANI16385.1, ANI16386.1 -> Mixed, incl. acetyl-CoA carboxylase complex, and Acyl carrier activity
aaeB_1, ANI14837.1, ANI14838.1, ANI14839.1, aaeB_4, ANI15410.1, aaeA_2, slyA_1, slyA_2, ANI16570.1 -> Mixed, incl. Fusaric acid resistance protein-like, and Transcription regulators MarR/SlyA-like
aaeB_1, aaeB_4, ANI15410.1, aaeA_2, slyA_1 -> Fusaric acid resistance protein-like, and Protein of unknown function DUF1656
rsfS, rlmH, spoVD, mrdB, mltB_1, rlpA, dacC, ANI13227.1, lipB, lipA, dacB, pbpG_2, spmB -> Mixed, incl. Serine-type exopeptidase activity, and Lipoic acid metabolism
ANI12584.1, ANI12585.1, ANI12586.1, ANI12763.1, ANI12764.1, ANI12765.1, hcpA, ANI13042.1, ANI13114.1, ANI13467.1, ANI13468.1, ANI13469.1, ANI18359.1, ANI13470.1, ANI13471.1, prkC, gloB_3, ANI15350.1, ANI15983.1, ANI15984.1, ANI15985.1, ANI16361.1, rhsB_2, rhsC_6, ANI17250.1, ANI17251.1, ANI17252.1, ANI17253.1, ANI17254.1, ANI17255.1, ANI17256.1, ANI17257.1, ANI17258.1, clpB_2, zraR_8, ANI17261.1, ANI17262.1, ANI17263.1, A9C11_26210, ANI17265.1, pstP, pknH, ANI17267.1, ANI17308.1, ANI17309.1, ANI18608.1, ANI17310.1, ANI17311.1, ANI17312.1, ANI17313.1, ANI17332.1, ANI17916.1, ANI17917.1, ANI18105.1, ANI18217.1, ANI18218.1, ANI18649.1 -> Mixed, incl. Protein transmembrane transport, and RHS Repeat
